Organism: Piprites chloris. Proteins placed by automatic annotation (unreviewed entries).

Sub-pathway: GDP-L-fucose from GDP-alpha-D-mannose
Step 1 of 2: GDP-mannose 4,6-dehydratase (EC 4.2.1.47). Genes: Gmds (PIPCHL_R09154, A0A7L0J0D2)
  GDP-alpha-D-mannose = GDP-4-dehydro-alpha-D-rhamnose + H2O [RHEA:23820]
Step 2 of 2: GDP-L-fucose synthase (EC 1.1.1.271). Genes: Tsta3 (PIPCHL_R05780, A0A7L0JC82)
  GDP-beta-L-fucose + NADP(+) = GDP-4-dehydro-alpha-D-rhamnose + NADPH + H(+) [RHEA:18885]

Pathway: GDP-L-fucose biosynthesis via de novo pathway (nucleotide-sugar biosynthesis) in Piprites chloris.
